UMP biosynthesis via salvage pathway in Acinetobacter gyllenbergii CIP 110306 = MTCC 11365

Class: Pyrimidine metabolism. Proteins placed by automatic annotation (unreviewed entries).

Sub-pathway: UMP from uracil
Step 1 of 1: uracil phosphoribosyltransferase (EC 2.4.2.9). Genes: upp (F957_02681, A0A829HHR4)
  UMP + diphosphate = 5-phospho-alpha-D-ribose 1-diphosphate + uracil [RHEA:13017]
